Organism: Rattus norvegicus (translated from human by orthology)

Regulation collected from pathway and interaction resources:
Creb1 (Cyclic AMP-responsive element-binding protein 1) activates [this gene product] [SPIKE; PMID 20864035]
Egr1 regulates transcription of [this gene product] [ENCODE-proximal, PAZAR, ReMap, DoRothEA confidence B; PMID 20690147]
Binding partners, no direction known: C5h1orf94 [HuRI, IntAct; PMID 25416956, 29892012, 32296183]; Rbpms [HPRD, SPIKE; PMID 16189514]; Rcor3 [HPRD, HuRI, IntAct; PMID 16189514, 19060904, 25416956, 29892012, 32814053]; Trim27 [HuRI, IntAct; PMID 29892012, 32296183]; Xrcc6 [HPRD, SPIKE; PMID 16169070, 17145710]

Target: Gse1
Identifier: A0A8I6AG34